Prephenate biosynthesis in Thioalkalivibrio versutus

Class: Metabolic intermediate biosynthesis. Proteins placed by automatic annotation (unreviewed entries).

Sub-pathway: prephenate from chorismate
Step 1 of 1: chorismate mutase (EC 5.4.99.5); prephenate dehydratase (EC 4.2.1.51). Genes: TVD_06495 (A0A0G3G829)
  chorismate = prephenate [RHEA:13897]
  prephenate + H(+) = 3-phenylpyruvate + CO2 + H2O [RHEA:21648]
